A KEGG organism pathway
Organism: Croceibacter atlanticus (Prokaryotes > Bacteria > Bacteroidota > Croceibacter)
Projected from a reference pathway through KEGG orthologs, so not all of it need apply to this organism.

Reaction sequence 1 (genes listed for only part of it)
Step 1: CO2 + D-Ribulose 1,5-bisphosphate => 3-Phospho-D-glycerate. Reaction R00024. No gene is listed for this step.
Step 2: 3-Phospho-D-glycerate => 3-Phospho-D-glyceroyl phosphate. ATP + 3-Phospho-D-glycerate <=> ADP + 3-Phospho-D-glyceroyl phosphate (R01512, EC 2.7.2.3). Catalysed by phosphoglycerate kinase: CA2559_03315.
Step 3: 3-Phospho-D-glyceroyl phosphate => D-Glyceraldehyde 3-phosphate. D-Glyceraldehyde 3-phosphate + Orthophosphate + NAD+ <=> 3-Phospho-D-glyceroyl phosphate + NADH + H+ (R01061, EC 1.2.1.12). Catalysed by glyceraldehyde 3-phosphate dehydrogenase (phosphorylating): CA2559_05115, CA2559_07856, CA2559_12783.
Step 4: D-Glyceraldehyde 3-phosphate <=> Glycerone phosphate (R01015, EC 5.3.1.1). Catalysed by triosephosphate isomerase (TIM): CA2559_13483.
Step 5: D-Glyceraldehyde 3-phosphate + Glycerone phosphate => D-Fructose 1,6-bisphosphate. D-Fructose 1,6-bisphosphate <=> Glycerone phosphate + D-Glyceraldehyde 3-phosphate (R01068, EC 4.1.2.13). Catalysed by fructose-bisphosphate aldolase, class II: CA2559_12268.
Step 6: D-Fructose 1,6-bisphosphate => D-Fructose 6-phosphate. D-Fructose 1,6-bisphosphate + H2O <=> D-Fructose 6-phosphate + Orthophosphate (R00762, EC 3.1.3.11). Catalysed by fructose-1,6-bisphosphatase I: CA2559_02300.
Step 7: D-Fructose 6-phosphate + D-Glyceraldehyde 3-phosphate <=> D-Erythrose 4-phosphate + D-Xylulose 5-phosphate (R01067, EC 2.2.1.1). Catalysed by transketolase: CA2559_00870, CA2559_00875.
Step 8: D-Erythrose 4-phosphate + Glycerone phosphate => Sedoheptulose 1,7-bisphosphate. Sedoheptulose 1,7-bisphosphate <=> Glycerone phosphate + D-Erythrose 4-phosphate (R01829, EC 4.1.2.13). Catalysed by fructose-bisphosphate aldolase, class II: CA2559_12268.
Step 9: From the product of step 7: D-Erythrose 4-phosphate + D-Fructose 6-phosphate => Sedoheptulose 7-phosphate + D-Glyceraldehyde 3-phosphate. Sedoheptulose 7-phosphate + D-Glyceraldehyde 3-phosphate <=> D-Erythrose 4-phosphate + D-Fructose 6-phosphate (R08575, EC 2.2.1.2). Catalysed by transaldolase: CA2559_10763.
Step 10: From the product of step 8: Sedoheptulose 1,7-bisphosphate => Sedoheptulose 7-phosphate. Reaction R01845. No gene is listed for this step.
Step 11: Sedoheptulose 7-phosphate + D-Glyceraldehyde 3-phosphate <=> D-Ribose 5-phosphate + D-Xylulose 5-phosphate (R01641, EC 2.2.1.1). Catalysed by transketolase: CA2559_00870, CA2559_00875.
Step 12: D-Ribose 5-phosphate <=> D-Ribulose 5-phosphate (R01056, EC 5.3.1.6). Catalysed by ribose 5-phosphate isomerase B: CA2559_03435.
Step 13: From the product of step 11: D-Xylulose 5-phosphate => D-Ribulose 5-phosphate. D-Ribulose 5-phosphate <=> D-Xylulose 5-phosphate (R01529, EC 5.1.3.1). Catalysed by ribulose-phosphate 3-epimerase: CA2559_12473.
Step 14: D-Ribulose 5-phosphate => D-Ribulose 1,5-bisphosphate. Reaction R01523. No gene is listed for this step.

Further reactions
  Oxaloacetate => (S)-Malate. (S)-Malate + NAD+ <=> Oxaloacetate + NADH + H+ (R00342, EC 1.1.1.37). Catalysed by malate dehydrogenase: CA2559_08746.
  Oxaloacetate => Phosphoenolpyruvate. ATP + Oxaloacetate <=> ADP + Phosphoenolpyruvate + CO2 (R00341, EC 4.1.1.49). Catalysed by phosphoenolpyruvate carboxykinase (ATP): CA2559_01655.
  (S)-Malate <=> Pyruvate + CO2. (S)-Malate + NADP+ <=> Pyruvate + CO2 + NADPH + H+ (R00216, EC 1.1.1.40). Catalysed by malate dehydrogenase (oxaloacetate-decarboxylating)(NADP+): CA2559_01220.

This pathway is Carbon fixation in photosynthetic organisms - Croceibacter atlanticus.
KEGG pathway cat00710
Class: Metabolism > Energy metabolism
